Pathway: Propanoate metabolism - Caballeronia insecticola
KEGG pathway buo00640
Organism: Caballeronia insecticola (Prokaryotes > Bacteria > Betaproteobacteria > Caballeronia)
Genes are placed on KEGG's reference pathway by orthology. The organism may not use every step.
Class: Metabolism > Carbohydrate metabolism

[Reactions]
Propenoyl-CoA <=> 3-Hydroxypropionyl-CoA. 3-Hydroxypropionyl-CoA <=> Propenoyl-CoA + H2O (R03045, EC 4.2.1.17). Catalysed by enoyl-CoA hydratase: paaF (BRPE64_ACDS24330).
3-Oxopropanoate => Acetyl-CoA. 3-Oxopropanoate + CoA + NAD+ <=> Acetyl-CoA + CO2 + NADH + H+ (R00705, EC 1.2.1.18, 1.2.1.27). Catalysed by malonate-semialdehyde dehydrogenase (acetylating) / methylmalonate-semialdehyde dehydrogenase: BRPE64_BCDS06030, BRPE64_DCDS10570.
3-Oxopropanoate => Acetyl-CoA. 3-Oxopropanoate + CoA + NADP+ <=> Acetyl-CoA + CO2 + NADPH + H+ (R00706, EC 1.2.1.18). Catalysed by malonate-semialdehyde dehydrogenase (acetylating) / methylmalonate-semialdehyde dehydrogenase: BRPE64_BCDS06030, BRPE64_DCDS10570.
(R)-Methylmalonyl-CoA <=> Succinyl-CoA (R00833, EC 5.4.99.2). Catalysed by methylmalonyl-CoA mutase: BRPE64_DCDS11180.
Oxaloacetate + Propanoyl-CoA <=> 2-Methylcitrate. 2-Methylcitrate + CoA <=> Propanoyl-CoA + Oxaloacetate + H2O (R00931, EC 2.3.3.5). Catalysed by 2-methylcitrate synthase: BRPE64_BCDS03630, BRPE64_BCDS13010.
2-Methylcitrate => (Z)-But-2-ene-1,2,3-tricarboxylate. 2-Methylcitrate <=> (Z)-But-2-ene-1,2,3-tricarboxylate + H2O (R04424, EC 4.2.1.79). Catalysed by 2-methylcitrate dehydratase: BRPE64_BCDS03620, BRPE64_BCDS13030.
(Z)-But-2-ene-1,2,3-tricarboxylate <=> (2S,3R)-3-Hydroxybutane-1,2,3-tricarboxylate. (2S,3R)-3-Hydroxybutane-1,2,3-tricarboxylate <=> (Z)-But-2-ene-1,2,3-tricarboxylate + H2O (R04425, EC 4.2.1.99). Catalysed by aconitate hydratase A / 2-methylisocitrate dehydratase: acnA (BRPE64_BCDS13040).
(2S,3R)-3-Hydroxybutane-1,2,3-tricarboxylate <=> Succinate. (2S,3R)-3-Hydroxybutane-1,2,3-tricarboxylate <=> Pyruvate + Succinate (R00409, EC 4.1.3.30). Catalysed by isocitrate/methylisocitrate lyase: aceA (BRPE64_ACDS11540), BRPE64_CCDS04860; methylisocitrate lyase: BRPE64_BCDS03640.
Propanoyl-CoA <=> Propionyladenylate. Propionyladenylate + CoA <=> AMP + Propanoyl-CoA (R00926, EC 6.2.1.1, 6.2.1.17). Catalysed by acetyl-CoA synthetase: BRPE64_ACDS10530, BRPE64_BCDS02730, BRPE64_DCDS01300; propionyl-CoA synthetase: prpE (BRPE64_ACDS18690).
Propionyladenylate <=> Propanoate. ATP + Propanoate <=> Diphosphate + Propionyladenylate (R01354, EC 6.2.1.1, 6.2.1.17). Catalysed by acetyl-CoA synthetase: BRPE64_ACDS10530, BRPE64_BCDS02730, BRPE64_DCDS01300; propionyl-CoA synthetase: prpE.
Propanoyl phosphate <=> Propanoyl-CoA. Propanoyl-CoA + Orthophosphate <=> Propanoyl phosphate + CoA (R00921, EC 2.3.1.8). Catalysed by phosphate acetyltransferase: BRPE64_CCDS00680, BRPE64_DCDS09880.
Thiamin diphosphate + 2-Oxobutanoate => 2-(alpha-Hydroxypropyl)thiamine diphosphate. 2-Oxobutanoate + Thiamin diphosphate <=> 2-(alpha-Hydroxypropyl)thiamine diphosphate + CO2 (R10996, EC 1.2.4.4). Catalysed by 2-oxoisovalerate dehydrogenase E1 component: BRPE64_ECDS00160.
2-(alpha-Hydroxypropyl)thiamine diphosphate + Enzyme N6-(lipoyl)lysine <=> Enzyme N6-(S-propyldihydrolipoyl)lysine + Thiamin diphosphate (R10997, EC 1.2.4.4). Catalysed by 2-oxoisovalerate dehydrogenase E1 component: BRPE64_ECDS00160.
Enzyme N6-(dihydrolipoyl)lysine => Enzyme N6-(lipoyl)lysine. Enzyme N6-(dihydrolipoyl)lysine + NAD+ <=> Enzyme N6-(lipoyl)lysine + NADH + H+ (R07618, EC 1.8.1.4). Catalysed by dihydrolipoyl dehydrogenase: BRPE64_ACDS10230, BRPE64_ACDS16640, BRPE64_BCDS01880, BRPE64_BCDS06060, BRPE64_DCDS12120, BRPE64_ECDS00190.
Propanoate <=> Propanoyl phosphate. ATP + Propanoate <=> ADP + Propanoyl phosphate (R01353, EC 2.7.2.1). Catalysed by acetate kinase: ackA (BRPE64_BCDS06420), BRPE64_DCDS09870.
Propenoyl-CoA => Propanoyl-CoA. Propanoyl-CoA + NADP+ <=> Propenoyl-CoA + NADPH + H+ (R00919, EC 1.3.1.-). Catalysed by acrylyl-CoA reductase (NADPH): yhdH (BRPE64_BCDS08300).
3-Oxopropanoate <=> beta-Alanine. L-Alanine + 3-Oxopropanoate <=> Pyruvate + beta-Alanine (R00907, EC 2.6.1.18). Catalysed by beta-alanine--pyruvate transaminase: BRPE64_BCDS04320.
beta-Alanine <=> 3-Oxopropanoate. beta-Alanine + 2-Oxoglutarate <=> 3-Oxopropanoate + L-Glutamate (R00908, EC 2.6.1.19). Catalysed by 4-aminobutyrate aminotransferase: BRPE64_BCDS03020.
Acetyl-CoA => Malonyl-CoA. ATP + Acetyl-CoA + HCO3- <=> ADP + Orthophosphate + Malonyl-CoA (R00742, EC 6.4.1.2). Catalysed by acetyl-CoA carboxylase, biotin carboxylase subunit: accC (BRPE64_ACDS23690); acetyl-CoA carboxylase carboxyl transferase subunit alpha: accA (BRPE64_ACDS17830); acetyl-CoA carboxylase carboxyl transferase subunit beta: accD (BRPE64_BCDS12780); acetyl-CoA carboxylase biotin carboxyl carrier protein: accB (BRPE64_ACDS23680).
(S)-Methylmalonate semialdehyde => Propanoyl-CoA. (S)-Methylmalonate semialdehyde + CoA + NAD+ <=> Propanoyl-CoA + CO2 + NADH + H+ (R00935, EC 1.2.1.27). Catalysed by malonate-semialdehyde dehydrogenase (acetylating) / methylmalonate-semialdehyde dehydrogenase: BRPE64_BCDS06030, BRPE64_DCDS10570.
Succinate <=> Succinyl-CoA. ATP + Succinate + CoA <=> ADP + Orthophosphate + Succinyl-CoA (R00405, EC 6.2.1.5). Catalysed by succinyl-CoA synthetase alpha subunit: BRPE64_ACDS04750, BRPE64_BCDS02470; succinyl-CoA synthetase beta subunit: BRPE64_ACDS04740, BRPE64_BCDS02480.
Glycerone phosphate => Methylglyoxal. Glycerone phosphate <=> Methylglyoxal + Orthophosphate (R01016, EC 4.2.3.3). Catalysed by methylglyoxal synthase: mgsA (BRPE64_ACDS09420).

[Other genes on the map]
BRPE64_BCDS07930: coenzyme
BRPE64_CCDS04300: coenzyme

[Modules complete in this genome]
Methylcitrate cycle (M00982)
